Organism: Stackebrandtia nassauensis DSM 44728. Proteins placed by automatic annotation (unreviewed entries).

Sub-pathway: XMP from IMP
Step 1 of 1: IMP dehydrogenase (EC 1.1.1.205). Genes: guaB (Snas_1091, D3QA89)
  IMP + NAD(+) + H2O = XMP + NADH + H(+) [RHEA:11708]

Pathway: XMP biosynthesis via de novo pathway (purine metabolism) in Stackebrandtia nassauensis DSM 44728.
